Organism: Manganibacter manganicus. Proteins placed by automatic annotation (unreviewed entries).

Sub-pathway: UDP-N-acetyl-alpha-D-glucosamine from N-acetyl-alpha-D-glucosamine 1-phosphate
Step 1 of 1: UDP-N-acetylglucosamine diphosphorylase (EC 2.7.7.23); glucosamine-1-phosphate N-acetyltransferase (EC 2.3.1.157). Genes: glmU (BFN67_07760, A0A1V8RKG8)
  N-acetyl-alpha-D-glucosamine 1-phosphate + UTP + H(+) = UDP-N-acetyl-alpha-D-glucosamine + diphosphate [RHEA:13509]
  alpha-D-glucosamine 1-phosphate + acetyl-CoA = N-acetyl-alpha-D-glucosamine 1-phosphate + CoA + H(+) [RHEA:13725]

Pathway: UDP-N-acetyl-alpha-D-glucosamine biosynthesis (nucleotide-sugar biosynthesis) in Manganibacter manganicus.
